# Phenylalanine, tyrosine and tryptophan biosynthesis - Candidatus Blochmanniella pennsylvanica
KEGG pathway bpn00400
Organism: Candidatus Blochmanniella pennsylvanica (Prokaryotes > Bacteria > Enterobacteria > Blochmanniella)
Genes are placed on KEGG's reference pathway by orthology. The organism may not use every step.
Class: Metabolism > Amino acid metabolism

[Shikimate pathway, phosphoenolpyruvate + erythrose-4P => chorismate (module M00022, complete in this genome)]
(1) Phosphoenolpyruvate + D-Erythrose 4-phosphate => 2-Dehydro-3-deoxy-D-arabino-heptonate 7-phosphate. Phosphoenolpyruvate + D-Erythrose 4-phosphate + H2O <=> 2-Dehydro-3-deoxy-D-arabino-heptonate 7-phosphate + Orthophosphate (R01826, EC 2.5.1.54). Catalysed by 3-deoxy-7-phosphoheptulonate synthase: aroF (BPEN_183).
(2) 2-Dehydro-3-deoxy-D-arabino-heptonate 7-phosphate => 3-Dehydroquinate. 2-Dehydro-3-deoxy-D-arabino-heptonate 7-phosphate <=> 3-Dehydroquinate + Orthophosphate (R03083, EC 4.2.3.4). Catalysed by 3-dehydroquinate synthase: aroB (BPEN_591).
(3) 3-Dehydroquinate <=> 3-Dehydroshikimate. 3-Dehydroquinate <=> 3-Dehydroshikimate + H2O (R03084, EC 4.2.1.10). Catalysed by 3-dehydroquinate dehydratase II: aroQ (BPEN_301).
(4) 3-Dehydroshikimate <=> Shikimate. Shikimate + NADP+ <=> 3-Dehydroshikimate + NADPH + H+ (R02413, EC 1.1.1.25). Catalysed by shikimate dehydrogenase: aroE (BPEN_228).
(5) Shikimate => Shikimate 3-phosphate. ATP + Shikimate <=> ADP + Shikimate 3-phosphate (R02412, EC 2.7.1.71). Catalysed by shikimate kinase: aroK (BPEN_592).
(6) Shikimate 3-phosphate <=> 5-O-(1-Carboxyvinyl)-3-phosphoshikimate. Phosphoenolpyruvate + Shikimate 3-phosphate <=> Orthophosphate + 5-O-(1-Carboxyvinyl)-3-phosphoshikimate (R03460, EC 2.5.1.19). Catalysed by 3-phosphoshikimate 1-carboxyvinyltransferase: aroA (BPEN_393).
(7) 5-O-(1-Carboxyvinyl)-3-phosphoshikimate => Chorismate. 5-O-(1-Carboxyvinyl)-3-phosphoshikimate <=> Chorismate + Orthophosphate (R01714, EC 4.2.3.5). Catalysed by chorismate synthase: aroC (BPEN_516).

[Tryptophan biosynthesis, chorismate => tryptophan (module M00023, complete in this genome)]
(1) Chorismate => Anthranilate. Chorismate + Ammonia <=> Anthranilate + Pyruvate + H2O (R00985, EC 4.1.3.27). Catalysed by anthranilate synthase component I: trpE (BPEN_438); anthranilate synthase component II: trpG (BPEN_439). Alternatively: Chorismate + L-Glutamine <=> Anthranilate + Pyruvate + L-Glutamate (R00986, EC 4.1.3.27). Catalysed by anthranilate synthase component I: trpE; anthranilate synthase component II: trpG.
(2) Anthranilate <=> N-(5-Phospho-D-ribosyl)anthranilate. N-(5-Phospho-D-ribosyl)anthranilate + Diphosphate <=> Anthranilate + 5-Phospho-alpha-D-ribose 1-diphosphate (R01073, EC 2.4.2.18). Catalysed by anthranilate phosphoribosyltransferase: trpD (BPEN_440).
(3) N-(5-Phospho-D-ribosyl)anthranilate <=> 1-(2-Carboxyphenylamino)-1-deoxy-D-ribulose 5-phosphate (R03509, EC 5.3.1.24). Catalysed by indole-3-glycerol phosphate synthase / phosphoribosylanthranilate isomerase: trpC (BPEN_441).
(4) 1-(2-Carboxyphenylamino)-1-deoxy-D-ribulose 5-phosphate <=> Indoleglycerol phosphate. 1-(2-Carboxyphenylamino)-1-deoxy-D-ribulose 5-phosphate <=> Indoleglycerol phosphate + CO2 + H2O (R03508, EC 4.1.1.48). Catalysed by indole-3-glycerol phosphate synthase / phosphoribosylanthranilate isomerase: trpC.
(5) Indoleglycerol phosphate <=> L-Tryptophan. L-Serine + Indoleglycerol phosphate <=> L-Tryptophan + D-Glyceraldehyde 3-phosphate + H2O (R02722, EC 4.2.1.20). Catalysed by tryptophan synthase alpha chain: trpA (BPEN_443); tryptophan synthase beta chain: trpB (BPEN_442).

[Phenylalanine biosynthesis, chorismate => phenylpyruvate => phenylalanine (module M00024, partly present)]
(1) Chorismate <=> Prephenate (R01715, EC 5.4.99.5). Catalysed by chorismate mutase / prephenate dehydratase: pheA (BPEN_185); chorismate mutase / prephenate dehydrogenase: tyrA (BPEN_184).
(2) Prephenate => Phenylpyruvate. Prephenate <=> Phenylpyruvate + H2O + CO2 (R01373, EC 4.2.1.51). Catalysed by chorismate mutase / prephenate dehydratase: pheA.
(3) Phenylpyruvate <=> L-Phenylalanine. L-Phenylalanine + 2-Oxoglutarate <=> Phenylpyruvate + L-Glutamate (R00694, EC 2.6.1.1, 2.6.1.9). Catalysed by aspartate aminotransferase: aspC (BPEN_434); histidinol-phosphate aminotransferase: hisC (BPEN_479).

[Tyrosine biosynthesis, chorismate => HPP => tyrosine (module M00025, partly present)]
(1) Chorismate <=> Prephenate. Reaction R01715 (pheA, tyrA), as in step 1 of module M00024.
(2) Prephenate <=> 3-(4-Hydroxyphenyl)pyruvate. Prephenate + NAD+ <=> 3-(4-Hydroxyphenyl)pyruvate + CO2 + NADH + H+ (R01728, EC 1.3.1.12). Catalysed by chorismate mutase / prephenate dehydrogenase: tyrA.
(3) 3-(4-Hydroxyphenyl)pyruvate <=> L-Tyrosine. L-Tyrosine + 2-Oxoglutarate <=> 3-(4-Hydroxyphenyl)pyruvate + L-Glutamate (R00734, EC 2.6.1.1, 2.6.1.9). Catalysed by aspartate aminotransferase: aspC; histidinol-phosphate aminotransferase: hisC.

[Further reactions]
- L-Arogenate => L-Phenylalanine. L-Arogenate <=> L-Phenylalanine + H2O + CO2 (R00691, EC 4.2.1.51). Catalysed by chorismate mutase / prephenate dehydratase: pheA.
- Indoleglycerol phosphate <=> Indole. Indoleglycerol phosphate <=> Indole + D-Glyceraldehyde 3-phosphate (R02340, EC 4.2.1.20). Catalysed by tryptophan synthase alpha chain: trpA; tryptophan synthase beta chain: trpB.
- Indole => L-Tryptophan. L-Serine + Indole <=> L-Tryptophan + H2O (R00674, EC 4.2.1.20). Catalysed by tryptophan synthase alpha chain: trpA; tryptophan synthase beta chain: trpB.

[Modules complete in this genome]
- Shikimate pathway, phosphoenolpyruvate + erythrose-4P => chorismate (M00022)
- Tryptophan biosynthesis, chorismate => tryptophan (M00023)
